Methylglyoxal degradation in Stenotrophomonas beteli

Class: Secondary metabolite metabolism. Proteins placed by automatic annotation (unreviewed entries).

Sub-pathway: (R)-lactate from methylglyoxal
Step 2 of 2: hydroxyacylglutathione hydrolase (EC 3.1.2.6). Genes: gloB (ARC23_11700, A0A0R0AZS8)
  an S-(2-hydroxyacyl)glutathione + H2O = a 2-hydroxy carboxylate + glutathione + H(+) [RHEA:21864]

Not placed at a step:
Other members. Genes: ARC23_09930 (A0A0R0B1V8)
